One subsystem of EMBL GEMs Acinetobacter defluvii WCHA30, a genome-scale metabolic model of Acinetobacter defluvii WCHA30: 4 reactions and 2 genes.
The model file names no subsystems; reactions are grouped by the subsystem or pathway that their identifiers have in BiGG, VMH, KEGG or MetaCyc, so a group may be only a fragment of its pathway.

reaction | equation | compartment | EC | gene rule | PMID
Carboxylic acid dissociation | CO2 + H2O ⇌ Carbonic acid | cytosol | - | WP_065993606.1 | -
Nitric oxide dioxygenase | Nicotinamide adenine dinucleotide - reduced + 2 Nitric oxide + 2 O2 → H+ + Nicotinamide adenine dinucleotide + 2 Nitrate | cytosol | 1.14.12.17 | WP_065994088.1 | -
Nitric oxide dioxygenase | Nicotinamide adenine dinucleotide phosphate - reduced + 2 Nitric oxide + 2 O2 → H+ + Nicotinamide adenine dinucleotide phosphate + 2 Nitrate | cytosol | 1.14.12.17 | WP_065994088.1 | -
Tyramine:oxygen oxidoreductase(deaminating)(flavin-containing) (periplasm) | H2O + O2 + Tyramine → 4-Hydroxyphenylacetaldehyde + Hydrogen peroxide + Ammonium | periplasm | 1.4.99.4 | - | -

Genes: WP_065993606.1, WP_065994088.1

Subsystem: Nitrogen metabolism